EMBL GEMs Mycobacterium noviomagense DSM 45145: Purine and Pyrimidine Biosynthesis
Organism: Mycobacterium noviomagense DSM 45145
20 reactions and 25 genes.
The model file names no subsystems; reactions are grouped by the subsystem or pathway that their identifiers have in BiGG, VMH, KEGG or MetaCyc, so a group may be only a fragment of its pathway.

reaction | equation | compartment | EC | gene rule | PMID
ADSS: Adenylosuccinate synthase | L-Aspartate + GTP + IMP => N6-(1,2-Dicarboxyethyl)-AMP + GDP + 2 H+ + Phosphate | cytosol | 6.3.4.4 | WP_083089743.1 | -
ADSL1r: Adenylsuccinate lyase | N6-(1,2-Dicarboxyethyl)-AMP <=> AMP + Fumarate | cytosol | 4.3.2.2 | WP_083085306.1 | -
ADSL2r: Adenylosuccinate lyase | (S)-2-[5-Amino-1-(5-phospho-D-ribosyl)imidazole-4-carboxamido]succinate <=> 5-Amino-1-(5-Phospho-D-ribosyl)imidazole-4-carboxamide + Fumarate | cytosol | 4.3.2.2 | WP_083085306.1 | -
AICART: Phosphoribosylaminoimidazolecarboxamide formyltransferase | 10-Formyltetrahydrofolate + 5-Amino-1-(5-Phospho-D-ribosyl)imidazole-4-carboxamide <=> 5-Formamido-1-(5-phospho-D-ribosyl)imidazole-4-carboxamide + 5,6,7,8-Tetrahydrofolate | cytosol | 2.1.2.3 | WP_083087205.1 | -
IMPC: IMP cyclohydrolase | H2O + IMP <=> 5-Formamido-1-(5-phospho-D-ribosyl)imidazole-4-carboxamide | cytosol | 3.5.4.10 | WP_083087205.1 | -
GARFT: Phosphoribosylglycinamide formyltransferase | 10-Formyltetrahydrofolate + N1-(5-Phospho-D-ribosyl)glycinamide <=> N2-Formyl-N1-(5-phospho-D-ribosyl)glycinamide + H+ + 5,6,7,8-Tetrahydrofolate | cytosol | 2.1.2.2 | WP_083087204.1 or WP_083089739.1 | -
PRFGS: Phosphoribosylformylglycinamidine synthase | ATP + N2-Formyl-N1-(5-phospho-D-ribosyl)glycinamide + L-Glutamine + H2O => ADP + 2-(Formamido)-N1-(5-phospho-D-ribosyl)acetamidine + L-Glutamate + H+ + Phosphate | cytosol | 6.3.5.3 | WP_083088935.1 or (WP_083085259.1 and WP_083085285.1) | -
PRAIS: Phosphoribosylaminoimidazole synthase | ATP + 2-(Formamido)-N1-(5-phospho-D-ribosyl)acetamidine => ADP + 5-amino-1-(5-phospho-D-ribosyl)imidazole + 2 H+ + Phosphate | cytosol | 6.3.3.1 | WP_083085249.1 | -
ASPCT: Aspartate carbamoyltransferase | L-Aspartate + Carbamoyl phosphate => N-Carbamoyl-L-aspartate + H+ + Phosphate | cytosol | 2.1.3.2 | WP_083085782.1 | -
DHORTS: Dihydroorotase | (S)-Dihydroorotate + H2O <=> N-Carbamoyl-L-aspartate + H+ | cytosol | 3.5.2.3 | WP_083085785.1 or WP_083087577.1 | -
CTPS2: CTP synthase (glutamine) | ATP + L-Glutamine + H2O + UTP => ADP + CTP + L-Glutamate + 2 H+ + Phosphate | cytosol | 6.3.4.2 | WP_083089661.1 | -
DHORD2: Dihydoorotic acid dehydrogenase (quinone8) | (S)-Dihydroorotate + Ubiquinone-8 => Orotate + Ubiquinol-8 | cytosol | - | WP_083088900.1 | -
ORPT: Orotate phosphoribosyltransferase | Orotidine 5'-phosphate + Diphosphate <=> Orotate + 5-Phospho-alpha-D-ribose 1-diphosphate | cytosol | 2.4.2.10 | WP_083088653.1 | -
GLUPRT: Glutamine phosphoribosyldiphosphate amidotransferase | L-Glutamine + H2O + 5-Phospho-alpha-D-ribose 1-diphosphate => L-Glutamate + Diphosphate + 5-Phospho-beta-D-ribosylamine | cytosol | 2.4.2.14 | WP_083085562.1 or WP_083087548.1 | -
PRAGSr: Phosphoribosylglycinamide synthase | ATP + Glycine + 5-Phospho-beta-D-ribosylamine <=> ADP + N1-(5-Phospho-D-ribosyl)glycinamide + H+ + Phosphate | cytosol | 6.3.4.13 | WP_083085323.1 | -
DHORD5: Dihydroorotic acid (menaquinone-8) | (S)-Dihydroorotate + Menaquinone 8 => Menaquinol 8 + Orotate | cytosol | - | WP_083088900.1 | -
IMPD: IMP dehydrogenase | H2O + IMP + NAD+ => H+ + NADH + Xanthosine 5'-phosphate | cytosol | 1.1.1.205 | WP_083084436.1 or (WP_083087305.1 and WP_083087854.1 and WP_083087888.1) | -
GMPS2: GMP synthase | ATP + L-Glutamine + H2O + Xanthosine 5'-phosphate => AMP + L-Glutamate + GMP + 2 H+ + Diphosphate | cytosol | 6.3.5.2 | WP_083087848.1 | -
OMPDC: Orotidine-5'-phosphate decarboxylase | H+ + Orotidine 5'-phosphate => CO2 + UMP | cytosol | 4.1.1.23 | WP_083085793.1 | -
PRASCSi: Phosphoribosylaminoimidazolesuccinocarboxamide synthase | 5-amino-1-(5-phospho-D-ribosyl)imidazole-4-carboxylate + L-Aspartate + ATP => (S)-2-[5-Amino-1-(5-phospho-D-ribosyl)imidazole-4-carboxamido]succinate + ADP + H+ + Phosphate | cytosol | 6.3.2.6 | WP_083085298.1 | -

Genes: WP_083085306.1, WP_083089743.1, WP_083087205.1, WP_083085782.1, WP_083089661.1, WP_083088900.1, WP_083085785.1, WP_083087577.1, WP_083087204.1, WP_083089739.1, WP_083085562.1, WP_083087548.1, WP_083087848.1, WP_083084436.1, WP_083087305.1, WP_083087854.1, WP_083087888.1, WP_083085793.1, WP_083088653.1, WP_083085323.1, WP_083085249.1, WP_083085298.1, WP_083088935.1, WP_083085259.1, WP_083085285.1